Organism: Trochodendron aralioides
Source: MapMan bin assignment (PLAZA 5.0)

Genes assigned to this bin (1):
- TAR365G1195

MapMan bin: Protein biosynthesis > translation initiation > Pre-Initiation Complex (PIC) module > eIF3 mRNA-to-PIC binding complex > component eIF3h
Identifier: 17.4.1.3.8
Parent bin: Protein biosynthesis > translation initiation > Pre-Initiation Complex (PIC) module > eIF3 mRNA-to-PIC binding complex
